5-phospho-alpha-D-ribose 1-diphosphate biosynthesis in Pseudothioclava arenosa

Class: Metabolic intermediate biosynthesis. Proteins placed by automatic annotation (unreviewed entries).

Sub-pathway: 5-phospho-alpha-D-ribose 1-diphosphate from D-ribose 5-phosphate (route I)
Step 1 of 1: ribose-phosphate diphosphokinase (EC 2.7.6.1). Genes: prs (CLN94_04375, A0A2A4CRR9)
  D-ribose 5-phosphate + ATP = 5-phospho-alpha-D-ribose 1-diphosphate + AMP + H(+) [RHEA:15609]

Not placed at a step:
Member: phosphopentomutase (EC 5.4.2.7). Genes: deoB (CLN94_09820, A0A2A4CPW5)
  alpha-D-ribose 1-phosphate = D-ribose 5-phosphate [RHEA:18793]
  2-deoxy-alpha-D-ribose 1-phosphate = 2-deoxy-D-ribose 5-phosphate [RHEA:27658]
